# Vibrio parahaemolyticus 1682

Carbohydrate-active enzymes of this genome, by CAZy family (locus or protein name [GenBank protein]).
Taxonomy ID: 670
Lineage: cellular organisms; Bacteria; Pseudomonadati; Pseudomonadota; Gammaproteobacteria; Vibrionales; Vibrionaceae; Vibrio; Vibrio harveyi group
Glycoside Hydrolases (GH) in 43 proteins; GlycosylTransferases (GT) in 25 proteins; Polysaccharide Lyases (PL) in 2 proteins; Carbohydrate Esterases (CE) in 3 proteins; Auxiliary Activitys (AA) in 2 proteins; Carbohydrate-Binding Modules (CBM) in 20 proteins

GH1
  BMI84_15595 [APU75454.1]
GH2
  BMI84_16425 [APU75614.1]
  BMI84_10950 [APU74553.1]
GH3
  BMI84_02440 [APU73020.1]
GH4
  BMI84_12255 [APU74764.1]
  BMI84_22160 [APU76687.1]
GH9
  BMI84_11370 [APU74625.1]
GH13
  BMI84_00095 [APU72595.1]
  BMI84_03260 [APU73165.1]
  BMI84_16845 [APU75695.1]
  BMI84_19320 [APU76149.1]
  BMI84_21825 [APU76621.1]
  BMI84_21725 [APU76795.1]
  BMI84_21940 [APU76644.1]
GH18
  BMI84_20205 [APU76314.1]
GH18+CBM5
  BMI84_14920 [APU75334.1]
GH19+CBM5
  BMI84_02845 [APU73090.1]
GH20
  BMI84_03580 [APU73207.1]
  BMI84_11380 [APU74627.1]
GH23
  BMI84_03030 [APU73121.1]
  BMI84_02500 [APU73032.1]
  BMI84_02475 [APU73027.1]
  BMI84_15975 [APU75528.1]
  BMI84_12120 [APU74758.1]
GH23+CBM50+CBM50+CBM50
  BMI84_10415 [APU74454.1]
GH36
  BMI84_05465 [APU73559.1]
GH63
  BMI84_15155 [APU75379.1]
GH73
  BMI84_03720 [APU73233.1]
GH77
  BMI84_21840 [APU76624.1]
GH94
  BMI84_11385 [APU74628.1]
GH102
  BMI84_10795 [APU74525.1]
GH103
  BMI84_04150 [APU73318.1]
GHnc
  BMI84_07060 [APU73858.1]
  BMI84_11625 [APU74673.1]
  BMI84_04275 [APU73340.1]
  BMI84_09245 [APU74240.1]
  BMI84_03305 [APU73174.1]
GT1
  BMI84_01615 [APU72864.1]
GT2
  BMI84_01015 [APU72755.1]
  BMI84_06725 [APU73801.1]
  BMI84_09105 [APU74213.1]
  BMI84_01010 [APU72754.1]
  BMI84_04220 [APU73331.1]
GT4
  BMI84_06755 [APU73805.1]
  BMI84_06730 [APU75199.1]
  BMI84_06760 [APU73806.1]
  BMI84_06765 [APU73807.1]
  BMI84_20850 [APU76434.1]
  BMI84_20835 [APU76432.1]
GT5
  BMI84_04885 [APU73449.1]
GT9
  BMI84_01020 [APU72756.1]
GT19
  BMI84_10460 [APU74462.1]
GT28
  BMI84_02035 [APU72943.1]
GT35
  BMI84_21845 [APU76625.1]
GT51
  BMI84_12875 [APU74869.1]
  BMI84_11435 [APU74638.1]
  BMI84_21830 [APU76622.1]
GT119
  BMI84_02030 [APU72942.1]
  BMI84_03310 [APU73175.1]
  BMI84_14725 [APU75296.1]
GT121
  BMI84_06745 [APU75200.1]
GTnc
  BMI84_06740 [APU73803.1]
PL9
  BMI84_15075 [APU75363.1]
PL22
  BMI84_15085 [APU75365.1]
CE4+CBM12+CBM12
  BMI84_12275 [APU74768.1]
CE9
  BMI84_03930 [APU73275.1]
CE11
  BMI84_02060 [APU72948.1]
AA10+CBM5
  BMI84_15105 [APU75369.1]
AA10+CBM73
  BMI84_21750 [APU76607.1]
CBM5+CBM73
  BMI84_07435 [APU73923.1]
CBM5+CBM73+GH18
  BMI84_10630 [APU74493.1]
CBM5+GH18+CBM5
  BMI84_18620 [APU76019.1]
CBM34+GH13
  BMI84_09385 [APU74266.1]
CBM41+CBM48+GH13
  BMI84_21930 [APU76642.1]
CBM48+GH13
  BMI84_21835 [APU76623.1]
  BMI84_21960 [APU76648.1]
CBM50
  BMI84_11755 [APU74689.1]
  BMI84_14470 [APU75119.1]
CBM50+CBM50+CBM50
  BMI84_13195 [APU74931.1]
CBM69
  BMI84_21945 [APU76645.1]